EMBL GEMs Albidovulum xiamenense CGMCC 1 10789: Histidine metabolism
Organism: Albidovulum xiamenense CGMCC 1 10789
12 reactions and 13 genes.
The model file names no subsystems; reactions are grouped by the subsystem or pathway that their identifiers have in BiGG, VMH, KEGG or MetaCyc, so a group may be only a fragment of its pathway.

- Allantoate + H2O <=> (-)-Ureidoglycolate + Urea in the cytosol. Allantoate amidinohydrolase  reversible (EC 3.5.3.4), encoded by WP_092497895.1.
- H2O + N-Formyl-L-glutamate => Formate + L-Glutamate + 2 H+ in the cytosol. N-Formyl-L-glutamate amidohydrolase (EC 3.5.1.68), encoded by WP_092497878.1.
- L-Glutamate + 3-(Imidazol-4-yl)-2-oxopropyl phosphate => 2-Oxoglutarate + L-Histidinol phosphate in the cytosol. Histidinol-phosphate transaminase (EC 2.6.1.9), encoded by WP_092497729.1.
- H2O + L-Histidinol phosphate => L-Histidinol + Phosphate in the cytosol. Histidinol-phosphatase (EC 3.1.3.15), encoded by WP_092499617.1.
- H2O + L-Histidinol + 2 NAD+ => 3 H+ + L-Histidine + 2 NADH in the cytosol. Histidinol dehydrogenase (EC 1.1.1.23), encoded by WP_092499536.1.
- ATP + Alpha-D-Ribose 5-phosphate <=> AMP + H+ + 5-Phospho-alpha-D-ribose 1-diphosphate in the cytosol. Phosphoribosylpyrophosphate synthetase (EC 2.7.6.1), encoded by WP_092497755.1.
- ATP + 5-Phospho-alpha-D-ribose 1-diphosphate => Diphosphate + 1-(5-Phosphoribosyl)-ATP in the cytosol. ATP phosphoribosyltransferase (EC 2.4.2.17), encoded by WP_092497236.1.
- H2O + 1-(5-Phosphoribosyl)-ATP => H+ + Diphosphate + 1-(5-Phosphoribosyl)-AMP in the cytosol. Phosphoribosyl-ATP pyrophosphatase (EC 3.6.1.31), encoded by WP_092499454.1 or WP_092501141.1.
- H2O + 1-(5-Phosphoribosyl)-AMP => 1-(5-Phosphoribosyl)-5-[(5-phosphoribosylamino)methylideneamino]imidazole-4-carboxamide in the cytosol. Phosphoribosyl-AMP cyclohydrolase (EC 3.5.4.19), encoded by WP_092499454.1 or WP_092501141.1.
- 1-(5-Phosphoribosyl)-5-[(5-phosphoribosylamino)methylideneamino]imidazole-4-carboxamide <=> 5-[(5-phospho-1-deoxyribulos-1-ylamino)methylideneamino]-1-(5-phosphoribosyl)imidazole-4-carboxamide in the cytosol. 1-(5-phosphoribosyl)-5-[(5-phosphoribosylamino)methylideneamino)imidazole-4-carboxamide isomerase (EC 5.3.1.16), encoded by WP_092498956.1.
- L-Glutamine + 5-[(5-phospho-1-deoxyribulos-1-ylamino)methylideneamino]-1-(5-phosphoribosyl)imidazole-4-carboxamide => 5-Amino-1-(5-Phospho-D-ribosyl)imidazole-4-carboxamide + D-erythro-1-(Imidazol-4-yl)glycerol 3-phosphate + L-Glutamate + H+ in the cytosol. Imidazole-glycerol-3-phosphate synthase (EC 4.1.3.-), encoded by WP_092498954.1 or (WP_092498954.1 and WP_092498959.1).
- D-erythro-1-(Imidazol-4-yl)glycerol 3-phosphate => H2O + 3-(Imidazol-4-yl)-2-oxopropyl phosphate in the cytosol. Imidazoleglycerol-phosphate dehydratase (EC 4.2.1.19), encoded by WP_092498960.1.